S-adenosylmethioninamine biosynthesis in Candidatus Competibacter denitrificans Run_A_D11

Class: Amine and polyamine biosynthesis. Proteins placed by automatic annotation (unreviewed entries).

Sub-pathway: S-adenosylmethioninamine from S-adenosyl-L-methionine
Step 1 of 1: adenosylmethionine decarboxylase (EC 4.1.1.50). Genes: speD (BN873_270032, W6M3G7)
  S-adenosyl-L-methionine + H(+) = S-adenosyl 3-(methylsulfanyl)propylamine + CO2 [RHEA:15981]
